Transport, Outer Membrane in Desulfovibrio oxyclinae DSM 11498
Subsystem of EMBL GEMs Desulfovibrio oxyclinae DSM 11498, a genome-scale metabolic model of Desulfovibrio oxyclinae DSM 11498. It holds 16 reactions and 3 genes.
The model file names no subsystems; reactions are grouped by the subsystem or pathway that their identifiers have in BiGG, VMH, KEGG or MetaCyc, so a group may be only a fragment of its pathway.

1. 2-oxobutanoate transport via diffusion (extracellular to periplasm)
   2-Oxobutanoate [extracellular space] <=> 2-Oxobutanoate [periplasm]
   Genes: WP_018124563.1 or WP_018124851.1

2. 3-methylbutanoic acid transport via diffusion (extracellular to periplasm)
   3-Methylbutanoic acid [extracellular space] <=> 3-Methylbutanoic acid [periplasm]
   Genes: WP_018124563.1 or WP_018124851.1

3. Arsenate transporter (extracellular to periplasm)
   Arsenate [extracellular space] <=> Arsenate [periplasm]
   Genes: WP_018124563.1 or WP_018124851.1

4. CHOLS LPAREN ex RPAREN
   Choline sulfate [extracellular space] <=> Choline sulfate [periplasm]

5. Fatty acid (dodecanoate) transport via facilitated irreversible diffusion (extracellular to periplasm)
   Dodecanoate (n-C12:0) [extracellular space] => Dodecanoate (n-C12:0) [periplasm]
   Genes: WP_083909117.1

6. Fe-enterobactin transport via ton system (extracellular)
   Fe-enterobactin [extracellular space] + H+ [periplasm] => H+ [cytosol] + Fe-enterobactin [periplasm]

7. Guanine transport via diffusion (extracellular to periplasm)
   Guanine [extracellular space] <=> Guanine [periplasm]
   Genes: WP_018124563.1 or WP_018124851.1

8. Hexadecanoate transport via facilitated irreversible diffusion (extracellular to periplasm)
   Hexadecanoate (n-C16:0) [extracellular space] => Hexadecanoate (n-C16:0) [periplasm]
   Genes: WP_083909117.1

9. Hexadecenoate transport via facilitated irreversible diffusion (extracellular to periplasm)
   Hexadecenoate (n-C16:1) [extracellular space] => Hexadecenoate (n-C16:1) [periplasm]
   Genes: WP_083909117.1

10. 4-hydroxyphenylacetate transport via diffusion (extracellular to periplasm)
   4-Hydroxyphenylacetate [extracellular space] <=> 4-Hydroxyphenylacetate [periplasm]

11. KDO(2)-lipid IV A transport via vector (periplasm to extracellular)
   KDO(2)-lipid IV(A) [periplasm] => KDO(2)-lipid IV(A) [extracellular space]

12. Octadecanoate transport via facilitated irreversible diffusion (extracellular to periplasm)
   Octadecanoate (n-C18:0) [extracellular space] => Octadecanoate (n-C18:0) [periplasm]
   Genes: WP_083909117.1

13. Octadecenoate (n-C18:1) transport via facilitated irreversible diffusion (extracellular to periplasm)
   Octadecenoate (n-C18:1) [extracellular space] => Octadecenoate (n-C18:1) [periplasm]
   Genes: WP_083909117.1

14. Protoheme transport irreversible out via diffusion (periplasm to extracellular)
   Protoheme [periplasm] => Protoheme [extracellular space]

15. Toluene  outer membrane porin transport
   Toluene [extracellular space] <=> Toluene [periplasm]
   Genes: WP_018124563.1 or WP_018124851.1

16. Tetradecenoate transport via facilitated irreversible diffusion (extracellular to periplasm)
   Tetradecenoate (n-C14:1) [extracellular space] => Tetradecenoate (n-C14:1) [periplasm]
   Genes: WP_083909117.1

Genes: WP_018124563.1, WP_018124851.1, WP_083909117.1